Malonyl-CoA biosynthesis in Streptomyces paradoxus

Class: Lipid metabolism. Proteins placed by automatic annotation (unreviewed entries).

Sub-pathway: malonyl-CoA from acetyl-CoA
Step 1 of 1: acetyl-CoA carboxytransferase (EC 2.1.3.15). Genes: HNR57_001334 (A0A7W9T8C3)
  N(6)-carboxybiotinyl-L-lysyl-[protein] + acetyl-CoA = N(6)-biotinyl-L-lysyl-[protein] + malonyl-CoA [RHEA:54728]
